Long day regulated expression of florigens

Organism: Aegilops tauschii
Source: Plant Reactome R-ATA-8934036; GO: inflorescence development (GO:0010229)

Inferred computationally, by protein orthology, from the curated rice pathway; names of forms and residue numbers follow that pathway's proteins.

Part of: Inflorescence development

Steps (the source gives no order; links and order are inferred where one step's product is used by another):

Reaction 1: Expression of COL4
Outputs: AET6Gv20580900
Location: nucleoplasm
Followed by: step 2

Reaction 2: Expression of IDS1
Outputs: LOC109739803
Location: nucleoplasm
Activators (+): AET6Gv20580900
Inhibited by: AET1Gv21049900

Reaction 3: Expression of Hd3a under long day photoperiod
Outputs: LOC109785977
Location: nucleoplasm
Activators (+): AET6Gv20721800 | LOC109751937
Inhibited by: AET5Gv20926700
Followed by: step 9

Reaction 4: Expression of PhyB under long day photoperiod
Outputs: LOC109770216
Location: nucleoplasm
Activators (+): Long day Photoperiod
Followed by: step 5

Reaction 5: Expression of COL13
Outputs: LOC109773389
Location: nucleoplasm
Activators (+): LOC109770216

Reaction 6: Expression of MADS50 under long day photoperoid
Outputs: LOC109746507
Location: nucleoplasm
Activators (+): LOC109737444
Followed by: step 7

Reaction 7: Expression of LFL1 under long day photoperiod
Outputs: AET3Gv20607000
Location: nucleoplasm
Activators (+): Homologues of MADS56
Inhibited by: LOC109746507 | EMF2B:VIL2
Where:
  Homologues of MADS56 = any of LOC109747184, AET1Gv20514800
  EMF2B:VIL2 = complex of Ghost homologue of EMF2B, LOC109757004

Reaction 8: Expression of RFT1 under long day photoperiod
Outputs: LOC109785977
Location: nucleoplasm
Inhibited by: LOC109742535
Followed by: step 9

Reaction 9: Expression of MADS15 under long day photoperiod
Outputs: AET2Gv20590100
Location: nucleoplasm
Activators (+): LOC109785977

Reaction 10: Expression of MADS14 under long day photoperiod
Outputs: LOC109783840
Location: nucleoplasm

Reaction 11: Expression of GI
Outputs: AET3Gv20255500
Location: nucleoplasm
Activators (+): AET1Gv21049900
Follows, from another pathway: Circadian rhythm

Reaction 12: Formation of Ehd1 and TRX1 complex
Equation: LOC109744534 + LOC109742266 -> Ehd3:Trx1
Location: nucleoplasm
Where:
  Ehd3:Trx1 = complex of LOC109744534, LOC109742266

Reaction 13: Formation of WDR5 and TRX1 complex
Equation: LOC109742266 + LOC109737680 -> WDR5:Trx1
Location: nucleoplasm
Where:
  WDR5:Trx1 = complex of LOC109742266, LOC109737680

Genes (22): AET1Gv20514800, AET1Gv21049900, AET2Gv20590100, AET3Gv20255500, AET3Gv20607000, AET5Gv20926700, AET6Gv20580900, AET6Gv20721800, LOC109737444, LOC109737680, LOC109739803, LOC109742266, LOC109742535, LOC109744534, LOC109746507, LOC109747184, LOC109751937, LOC109757004, LOC109770216, LOC109773389, LOC109783840, LOC109785977